# Peroxisome - Aggregatibacter actinomycetemcomitans D11S-1
KEGG pathway aat04146
Organism: Aggregatibacter actinomycetemcomitans D11S-1 (Prokaryotes > Bacteria > other Gammaproteobacteria > Aggregatibacter)
Projected from a reference pathway through KEGG orthologs, so not all of it need apply to this organism.
Class: Cellular Processes > Transport and catabolism

[Genes]
- D11S_1678: long-chain fatty acid--CoA ligase [K01897; EC 6.2.1.3]
- D11S_2125: long-chain fatty acid--CoA ligase [K01897; EC 6.2.1.3]
- D11S_2121: catalase [K03781; EC 1.11.1.6]
- D11S_1976: superoxide dismutase [K04565; EC 1.15.1.1]
- D11S_2006: superoxide dismutase [K04564; EC 1.15.1.1]
